Organism: Thermosediminibacter oceani DSM 16646, genome GCF_000144645.1 (Clostridia); 2 of 4 orthologous groups of one pathway present.

- ProC, Pyrroline-5-carboxylate reductase (COG0345; EC 1.5.1.2): TOCE_RS00125 (WP_013274873.1, 276 aa)
  (1) L-proline + NAD(+) = (S)-1-pyrroline-5-carboxylate + NADH + 2 H(+). (2) L-proline + NADP(+) = (S)-1-pyrroline-5-carboxylate + NADPH + 2 H(+)
- OCDMu, Ornithine cyclodeaminase (COG2423; EC 4.3.1.12): TOCE_RS02365 (WP_013275294.1, 328 aa)
  L-ornithine = L-proline + NH4(+)
Not found in this genome: ProB (COG0263), ProA (COG0014)

Pathway or system: Proline biosynthesis.
